N-acetylmuramate degradation in Flagellimonas oceani

Class: Amino-sugar metabolism. Proteins placed by automatic annotation (unreviewed entries).

Member: N-acetylmuramic acid 6-phosphate etherase (EC 4.2.1.126). Genes: murQ (GVT53_10815, A0A6G7J3H7), murQ (GVT53_19460, A0A6G7J7H2)
  N-acetyl-D-muramate 6-phosphate + H2O = N-acetyl-D-glucosamine 6-phosphate + (R)-lactate [RHEA:26410]
